Riboflavin/FAD biosynthesis in Salinibacter ruber M8

Genome GCF_000090405.2 (Other_Bacteria); 7 of 12 orthologous groups present.

- ribA, GTP cyclohydrolase II (COG0807; EC 3.5.4.25): SRM_RS00790 (WP_011402803.1, 415 aa), SRM_RS08805 (WP_148278413.1, 455 aa)
  GTP + 4 H2O = 2,5-diamino-6-hydroxy-4-(5-phosphoribosylamino)-pyrimidine + formate + 2 phosphate + 3 H(+)
- RibD1, Diaminohydroxyphosphoribosylaminopyrimidine deaminase (COG0117; EC 3.5.4.26): SRM_RS12935 (WP_013062519.1, 397 aa)
  2,5-diamino-6-hydroxy-4-(5-phosphoribosylamino)-pyrimidine + H2O + H(+) = 5-amino-6-(5-phospho-D-ribosylamino)uracil + NH4(+)
- RibD2, 5-amino-6-(5-phosphoribosylamino)uracil reductase (COG1985; EC 1.1.1.193): SRM_RS08805 (WP_148278413.1, 455 aa), SRM_RS12935 (WP_013062519.1, 397 aa)
  5-amino-6-(5-phospho-D-ribitylamino)uracil + NADP(+) = 5-amino-6-(5-phospho-D-ribosylamino)uracil + NADPH + H(+)
- RibB, 3,4-dihydroxy-2-butanone 4-phosphate synthase (COG0108; EC 4.1.99.12): SRM_RS00790 (WP_011402803.1, 415 aa)
  D-ribulose 5-phosphate = (2S)-2-hydroxy-3-oxobutyl phosphate + formate + H(+)
- RibE, 6,7-dimethyl-8-ribityllumazine synthase (COG0054; EC 2.5.1.78): SRM_RS06640 (WP_043552144.1, 156 aa)
  (2S)-2-hydroxy-3-oxobutyl phosphate + 5-amino-6-(D-ribitylamino)uracil = 6,7-dimethyl-8-(1-D-ribityl)lumazine + phosphate + 2 H2O + H(+)
- RibC, Riboflavin synthase (COG0307; EC 2.5.1.9): SRM_RS12940 (WP_011405026.1, 217 aa)
  2 6,7-dimethyl-8-(1-D-ribityl)lumazine + H(+) = 5-amino-6-(D-ribitylamino)uracil + riboflavin
- RibF1, FAD synthase (COG0196; EC 2.7.7.2): SRM_RS10225 (WP_013062215.1, 311 aa)
  FMN + ATP + H(+) = FAD + diphosphate
Not found in this genome: gch3 (COG2429), ArfB (COG1402), RibCA (COG1731), RifK (COG1339), RibL (COG0615)
